NAD(+) biosynthesis in Pseudofrankia inefficax

Class: Cofactor biosynthesis. Proteins placed by automatic annotation (unreviewed entries).

Sub-pathway: iminoaspartate from L-aspartate (oxidase route)
Step 1 of 1: L-aspartate oxidase (EC 1.4.3.16). Genes: FraEuI1c_0171 (E3J4U0)
  L-aspartate + O2 = iminosuccinate + H2O2 [RHEA:25876]

Sub-pathway: nicotinate D-ribonucleotide from nicotinate
Step 1 of 1: nicotinate phosphoribosyltransferase (EC 6.3.4.21). Genes: FraEuI1c_5857 (E3IX69)
  5-phospho-alpha-D-ribose 1-diphosphate + nicotinate + ATP + H2O = nicotinate beta-D-ribonucleotide + ADP + phosphate + diphosphate [RHEA:36163]

Sub-pathway: quinolinate from L-kynurenine
Step 2 of 3: kynureninase (EC 3.7.1.3). Genes: kynU (FraEuI1c_1241, E3J2E1)
  3-hydroxy-L-kynurenine + H2O = 3-hydroxyanthranilate + L-alanine + H(+) [RHEA:25143]
  L-kynurenine + H2O = anthranilate + L-alanine + H(+) [RHEA:16813]
Step 3 of 3: 3-hydroxyanthranilate 3,4-dioxygenase (EC 1.13.11.6). Genes: nbaC (FraEuI1c_1243, E3J2E3)
  3-hydroxyanthranilate + O2 = (2Z,4Z)-2-amino-3-carboxymuconate 6-semialdehyde [RHEA:17953]

Sub-pathway: quinolinate from iminoaspartate
Step 1 of 1: quinolinate synthase (EC 2.5.1.72). Genes: nadA (FraEuI1c_1781, E3JBG5)
  iminosuccinate + dihydroxyacetone phosphate = quinolinate + phosphate + 2 H2O + H(+) [RHEA:25888]

Sub-pathway: nicotinate D-ribonucleotide from quinolinate
Step 1 of 1: nicotinate-nucleotide diphosphorylase (carboxylating) (EC 2.4.2.19). Genes: FraEuI1c_0170 (E3J4T9)
  nicotinate beta-D-ribonucleotide + CO2 + diphosphate = quinolinate + 5-phospho-alpha-D-ribose 1-diphosphate + 2 H(+) [RHEA:12733]

Sub-pathway: deamido-NAD(+) from nicotinate D-ribonucleotide
Step 1 of 1: nicotinate-nucleotide adenylyltransferase (EC 2.7.7.18). Genes: nadD (FraEuI1c_1983, E3IV13)
  nicotinate beta-D-ribonucleotide + ATP + H(+) = deamido-NAD(+) + diphosphate [RHEA:22860]

Sub-pathway: NAD(+) from deamido-NAD(+) (L-Gln route)
Step 1 of 1: NAD(+) synthase (glutamine-hydrolyzing) (EC 6.3.5.1). Genes: nadE (FraEuI1c_1745, E3JAA0)
  deamido-NAD(+) + L-glutamine + ATP + H2O = L-glutamate + AMP + diphosphate + NAD(+) + H(+) [RHEA:24384]
